# Solute transport > primary active transport > V-type ATPase complex > peripheral V1 subcomplex

Organism: Carica papaya
Source: MapMan bin assignment (PLAZA 5.0)

Solute transport > primary active transport > V-type ATPase complex > peripheral V1 subcomplex > subunit A (1):
- Cpa.g.sc155.13

Solute transport > primary active transport > V-type ATPase complex > peripheral V1 subcomplex > subunit B (2):
Cpa.g.sc20.110, Cpa.g.sc20.109

Solute transport > primary active transport > V-type ATPase complex > peripheral V1 subcomplex > subunit C (1):
- Cpa.g.sc70.83

Solute transport > primary active transport > V-type ATPase complex > peripheral V1 subcomplex > subunit D (1):
Cpa.g.sc50.63

Solute transport > primary active transport > V-type ATPase complex > peripheral V1 subcomplex > subunit E (2):
- Cpa.g.sc122.22
- Cpa.g.sc72.58

Solute transport > primary active transport > V-type ATPase complex > peripheral V1 subcomplex > subunit F (1):
Cpa.g.sc117.89

Solute transport > primary active transport > V-type ATPase complex > peripheral V1 subcomplex > subunit G (1):
Cpa.g.sc666.2

Solute transport > primary active transport > V-type ATPase complex > peripheral V1 subcomplex > subunit H (1):
Cpa.g.sc43.106

Identifier: 24.1.1.2
Parent bin: Solute transport > primary active transport > V-type ATPase complex
Child terms with annotated genes: Solute transport > primary active transport > V-type ATPase complex > peripheral V1 subcomplex > subunit A (1); Solute transport > primary active transport > V-type ATPase complex > peripheral V1 subcomplex > subunit B (2); Solute transport > primary active transport > V-type ATPase complex > peripheral V1 subcomplex > subunit C (1); Solute transport > primary active transport > V-type ATPase complex > peripheral V1 subcomplex > subunit D (1); Solute transport > primary active transport > V-type ATPase complex > peripheral V1 subcomplex > subunit E (2); Solute transport > primary active transport > V-type ATPase complex > peripheral V1 subcomplex > subunit F (1); Solute transport > primary active transport > V-type ATPase complex > peripheral V1 subcomplex > subunit G (1); Solute transport > primary active transport > V-type ATPase complex > peripheral V1 subcomplex > subunit H (1)
